Lysine biosynthesis in Gemmatimonas aurantiaca T-27

Genome GCF_000010305.1 (Other_Bacteria); 10 of 12 orthologous groups present.

- MetL1, Aspartate kinase (COG0527; EC 2.7.2.4): GAU_RS06990 (WP_012682856.1, 850 aa), GAU_RS09190 (WP_012683283.1, 451 aa)
  L-aspartate + ATP = 4-phospho-L-aspartate + ADP
- Asd, Aspartate-semialdehyde dehydrogenase (COG0136; EC 1.2.1.11): GAU_RS09195 (WP_012683284.1, 358 aa)
  L-aspartate 4-semialdehyde + phosphate + NADP(+) = 4-phospho-L-aspartate + NADPH + H(+)
- DapA, 4-hydroxy-tetrahydrodipicolinate synthase (COG0329; EC 4.3.3.7): GAU_RS01905 (WP_041265164.1, 359 aa), GAU_RS04620 (WP_012682393.1, 300 aa), GAU_RS09180 (WP_012683281.1, 296 aa)
  L-aspartate 4-semialdehyde + pyruvate = (2S,4S)-4-hydroxy-2,3,4,5-tetrahydrodipicolinate + H2O + H(+)
- DapB, 4-hydroxy-tetrahydrodipicolinate reductase (COG0289; EC 1.17.1.8): GAU_RS09185 (WP_012683282.1, 243 aa)
  (1) (S)-2,3,4,5-tetrahydrodipicolinate + NAD(+) + H2O = (2S,4S)-4-hydroxy-2,3,4,5-tetrahydrodipicolinate + NADH + H(+). (2) (S)-2,3,4,5-tetrahydrodipicolinate + NADP(+) + H2O = (2S,4S)-4-hydroxy-2,3,4,5-tetrahydrodipicolinate + NADPH + H(+)
- DapD, Tetrahydrodipicolinate N-succinyltransferase (COG2171; EC 2.3.1.117): GAU_RS09175 (WP_012683280.1, 283 aa)
  (S)-2,3,4,5-tetrahydrodipicolinate + succinyl-CoA + H2O = (S)-2-succinylamino-6-oxoheptanedioate + CoA
- AbgB, N-acetyldiaminopimelate deacetylase (COG1473; EC 3.5.1.47): GAU_RS01235 (WP_156798851.1, 417 aa), GAU_RS10380 (WP_052574372.1, 414 aa), GAU_RS15765 (WP_197525996.1, 573 aa), GAU_RS15770 (WP_015894896.1, 446 aa), GAU_RS15910 (WP_015894924.1, 431 aa), GAU_RS19320 (WP_015895597.1, 449 aa)
  N-acetyl-(2S,6S)-2,6-diaminopimelate + H2O = (2S,6S)-2,6-diaminopimelate + acetate
- DapF, Diaminopimelate epimerase (COG0253; EC 5.1.1.7): GAU_RS08270 (WP_041265392.1, 307 aa)
  (2S,6S)-2,6-diaminopimelate = meso-2,6-diaminopimelate
- LysA, Diaminopimelate decarboxylase (COG0019; EC 4.1.1.20): GAU_RS08980 (WP_012683241.1, 423 aa)
  meso-2,6-diaminopimelate + H(+) = L-lysine + CO2
- LysX, LysW-2-aminoadipate ligase (COG0189; EC 6.3.2.43): GAU_RS06950 (WP_012682848.1, 317 aa), GAU_RS13145 (WP_015894367.1, 329 aa)
  [amino-group carrier protein]-C-terminal-L-glutamate + L-2-aminoadipate + ATP = [amino-group carrier protein]-C-terminal-N-(1,4-dicarboxybutan-1-yl)-L-glutamine + ADP + phosphate + H(+)
- Saccharopine reductase, EC 1.5.1.10 (COG1748): GAU_RS02550 (WP_012681990.1, 381 aa)
Not found in this genome: ARO8 (COG1167), Lys2b (COG3320)
